Organism: Advenella incenata. Proteins placed by automatic annotation (unreviewed entries).

Member: acyl phosphate:glycerol-3-phosphate acyltransferase (EC 2.3.1.275). Genes: plsY (EV681_2191, A0A4Q7VUX9)
  an acyl phosphate + sn-glycerol 3-phosphate = a 1-acyl-sn-glycero-3-phosphate + phosphate [RHEA:34075]
Member: phosphate acyltransferase (EC 2.3.1.274). Genes: plsX (EV681_1789, A0A4Q7VTR0)
  a fatty acyl-[ACP] + phosphate = an acyl phosphate + holo-[ACP] [RHEA:42292]

Pathway: phospholipid metabolism (lipid metabolism) in Advenella incenata.
